A KEGG organism pathway
Organism: Stereum hirsutum (Eukaryotes > Fungi > Basidiomycetes > Agaricomycetes)
Derived from the reference map by orthology, which does not show that the pathway is active here.

## Interactions and regulation (reference wiring, genes placed by orthology)
- Key: -> activation, -| inhibition, => induced expression, =| repressed expression, --- binding, -+- dissociation, ..> indirect effect, -/- lost interaction, ... state change.
- STEHIDRAFT_76800 [RAPTOR]/STEHIDRAFT_94991 [RAPTOR] --- STEHIDRAFT_121732 [MTOR]
- STEHIDRAFT_121732 [MTOR] --- STEHIDRAFT_119232 [MLST8]
- the complex of STEHIDRAFT_76800 [RAPTOR]/STEHIDRAFT_94991 [RAPTOR] + STEHIDRAFT_121732 [MTOR] + STEHIDRAFT_119232 [MLST8] -| the complex of STEHIDRAFT_77870 [ULK2] + STEHIDRAFT_140855 [ATG13] + STEHIDRAFT_101279 [ATG101] (phosphorylation)
- the complex of STEHIDRAFT_76800 [RAPTOR]/STEHIDRAFT_94991 [RAPTOR] + STEHIDRAFT_121732 [MTOR] + STEHIDRAFT_119232 [MLST8] -> STEHIDRAFT_129178 [IGBP1]
- STEHIDRAFT_129178 [IGBP1] -> STEHIDRAFT_90754 [PPP2C]
- STEHIDRAFT_90754 [PPP2C] -| the complex of STEHIDRAFT_77870 [ULK2] + STEHIDRAFT_140855 [ATG13] + STEHIDRAFT_101279 [ATG101] (dephosphorylation)
- STEHIDRAFT_77870 [ULK2] -> STEHIDRAFT_140855 [ATG13]
- STEHIDRAFT_140855 [ATG13] --- STEHIDRAFT_101279 [ATG101]
- STEHIDRAFT_97144 [PIK3C3] -> 1-Phosphatidyl-D-myo-inositol (phosphorylation)
- STEHIDRAFT_95331 [ATG10L] -> STEHIDRAFT_46265 [ATG12]/STEHIDRAFT_82748 [ATG12]
- STEHIDRAFT_126278 [ATG5] --- STEHIDRAFT_46265 [ATG12]/STEHIDRAFT_82748 [ATG12]
- STEHIDRAFT_123822 [ATG16L1] --- the complex of STEHIDRAFT_46265 [ATG12]/STEHIDRAFT_82748 [ATG12] + STEHIDRAFT_126278 [ATG5]
- the complex of STEHIDRAFT_123822 [ATG16L1] + STEHIDRAFT_46265 [ATG12]/STEHIDRAFT_82748 [ATG12] + STEHIDRAFT_126278 [ATG5] -> STEHIDRAFT_119457 [GABARAP] (indirect effect)
- the complex of STEHIDRAFT_123822 [ATG16L1] + STEHIDRAFT_46265 [ATG12]/STEHIDRAFT_82748 [ATG12] + STEHIDRAFT_126278 [ATG5] -> STEHIDRAFT_86600 [ATG3]
- STEHIDRAFT_86600 [ATG3] -> STEHIDRAFT_119457 [GABARAP]
- STEHIDRAFT_88418 [ATG4] -> STEHIDRAFT_119457 [GABARAP]
- STEHIDRAFT_88418 [ATG4] -| the complex of STEHIDRAFT_119457 [GABARAP] + Phosphatidylethanolamine
- STEHIDRAFT_85627 [ATG7] -> STEHIDRAFT_46265 [ATG12]/STEHIDRAFT_82748 [ATG12]; STEHIDRAFT_119457 [GABARAP]

## Genes
- STEHIDRAFT_101279: hypothetical protein [K19730]
- STEHIDRAFT_103170: WD40 repeat-like protein [K17908]
- STEHIDRAFT_104720: APG6-domain-containing protein [K08334]
- STEHIDRAFT_119154: hypothetical protein [K17906]
- STEHIDRAFT_119232: WD40 repeat-like protein [K08266]
- STEHIDRAFT_119457: autophagy-like protein 8 precursor [K08341]
- STEHIDRAFT_121732: atypical/PIKK/FRAP protein kinase [K07203; EC 2.7.11.1]
- STEHIDRAFT_123822: ATG16-domain-containing protein [K17890]
- STEHIDRAFT_126278: hypothetical protein [K08339]
- STEHIDRAFT_129178: TAP42-like protein [K17606]
- STEHIDRAFT_140855: hypothetical protein [K08331]
- STEHIDRAFT_145449: APG9-domain-containing protein [K17907]
- STEHIDRAFT_46265: autophagy protein 12 [K08336]
- STEHIDRAFT_76800: hypothetical protein [K07204]
- STEHIDRAFT_77870: Pkinase-domain-containing protein [K08269; EC 2.7.11.1]
- STEHIDRAFT_82748: APG12-domain-containing protein [K08336]
- STEHIDRAFT_85627: E1-like protein-activating [K08337]
- STEHIDRAFT_86600: hypothetical protein [K08343]
- STEHIDRAFT_88418: hypothetical protein [K08342; EC 3.4.22.-]
- STEHIDRAFT_90754: serine/threonine specific protein phosphatase Sit4 [K04382; EC 3.1.3.16]
- STEHIDRAFT_94991: hypothetical protein [K07204]
- STEHIDRAFT_95331: hypothetical protein [K17888]
- STEHIDRAFT_96393: ARM repeat-containing protein [K08333; EC 2.7.11.1]
- STEHIDRAFT_97144: atypical/PIKK/PI3K protein kinase [K00914; EC 2.7.1.137]

## Compounds on the reference map, across all species
Phosphatidylethanolamine; 1-Phosphatidyl-D-myo-inositol; 1-Phosphatidyl-1D-myo-inositol 3-phosphate

This pathway is Autophagy - other - Stereum hirsutum.
KEGG pathway shs04136
Class: Cellular Processes > Transport and catabolism

Autophagy is a degradative pathway for the removal of cytoplasmic materials in eukaryotic cells, and is characterized by the formation of a double-membrane structure called the autophagosome, either in a housekeeping capacity or during stress and senescence. The process of autophagy could be divided into several stages: induction, vesicle nucleation, elongation and closure, and fusion and digestion. Most essential autophagic machineries are conserved throughout eukaryotes (see map04140 for animals and map04138 for fungi). This map is for other eukaryotes including plants and protists, where autophagy related genes (ATGs) play similar roles in the life cycle. However, autophagy has been relatively less studied in lower eukaryotes.
